One subsystem of KBase model GCF_000230735.2, a genome-scale metabolic model of Natrinema pellirubrum DSM 15624: 14 reactions and 11 genes.
The model file names no subsystems; reactions are grouped by the subsystem or pathway that their identifiers have in BiGG, VMH, KEGG or MetaCyc, so a group may be only a fragment of its pathway.

1. D-gluconate hydro-lyase (2-dehydro-3-deoxy-D-gluconate-forming), EC 4.2.1.140, 4.2.1.39
   GLCN -> H2O + 2-keto-3-deoxygluconate  (cytosol)
   Genes: NATPE_RS09600 and NATPE_RS09640

2. ATP:2-dehydro-3-deoxy-D-gluconate 6-phosphotransferase, EC 2.7.1.178, 2.7.1.45
   ATP + 2-keto-3-deoxygluconate <-> ADP + H+ + 2-Keto-3-deoxy-6-phosphogluconate  (cytosol)
   Genes: kdgK1 [NATPE_RS03460]

3. 2-dehydro-3-deoxy-D-gluconate-6-phosphate D-glyceraldehyde-3-phosphate-lyase, EC 4.1.2.-, 4.1.2.14
   2-Keto-3-deoxy-6-phosphogluconate <-> Pyruvate + Glyceraldehyde3-phosphate  (cytosol)
   Genes: NATPE_RS07900

4. 2-deoxy-D-ribose-5-phosphate acetaldehyde-lyase (D-glyceraldehyde-3-phosphate-forming), EC 4.1.2.4
   deoxyribose-5-phosphate <-> Acetaldehyde + Glyceraldehyde3-phosphate  (cytosol)
   Genes: deoC [NATPE_RS15740]

5. beta-D-Glucose:NAD+ 1-oxoreductase, EC 1.1.1.118, 1.1.1.47
   NAD + beta-D-Glucose <-> NADH + H+ + Gluconolactone  (cytosol)
   Genes: NATPE_RS11995 and NATPE_RS07885

6. beta-D-Glucose:NADP+ 1-oxoreductase, EC 1.1.1.119, 1.1.1.47
   NADP + beta-D-Glucose <-> NADPH + H+ + Gluconolactone  (cytosol)
   Genes: NATPE_RS11995 and NATPE_RS07885

7. ATP:D-ribose 5-phosphotransferase, EC 2.7.1.15
   ATP + D-Ribose <-> ADP + H+ + ribose-5-phosphate  (cytosol)
   Genes: NATPE_RS16490

8. D-ribose-5-phosphate aldose-ketose-isomerase, EC 5.3.1.6
   ribose-5-phosphate <-> D-Ribulose5-phosphate  (cytosol)
   Genes: rpiA [NATPE_RS18230]

9. ATP:D-ribose-5-phosphate diphosphotransferase, EC 2.7.6.1
   ATP + ribose-5-phosphate <-> AMP + H+ + PRPP  (cytosol)
   Genes: NATPE_RS00365

10. Deoxyribokinase, EC 2.7.1.15
   ADP + H+ + deoxyribose-5-phosphate <-> ATP + Thyminose  (cytosol)
   Genes: NATPE_RS16490

11. D-arabino-hex-3-ulose-6-phosphate formaldehyde-lyase (D-ribulose-5-phosphate-forming), EC 4.1.2.43
   D-arabino-6-Phospho-hex-3-ulose -> Formaldehyde + D-Ribulose5-phosphate  (cytosol)

12. 6-Phospho-D-glucono-1,5-lactone lactonohydrolase, EC 3.1.1.31
   H2O + 6-phospho-D-glucono-1-5-lactone -> H+ + 6-Phospho-D-gluconate  (cytosol)

13. 6-Phospho-D-gluconate:NADP+ 2-oxidoreductase (decarboxylating), EC 1.1.1.351, 1.1.1.44
   NADP + 6-Phospho-D-gluconate -> NADPH + CO2 + D-Ribulose5-phosphate  (cytosol)
   Genes: gnd [NATPE_RS02485]

14. sedoheptulose-7-phosphate:D-glyceraldehyde-3-phosphate glyceronetransferase, EC 2.2.1.2
   D-fructose-6-phosphate + D-Erythrose4-phosphate -> Glyceraldehyde3-phosphate + Sedoheptulose7-phosphate  (cytosol)

Subsystem: Pentose phosphate pathway